Molybdopterin biosynthesis in Snodgrassella communis

Class: Cofactor biosynthesis. Proteins placed by automatic annotation (unreviewed entries).

Member: molybdopterin synthase (EC 2.8.1.12). Genes: SALWKB29_0633 (A0A066TUF5)
  2 [molybdopterin-synthase sulfur-carrier protein]-C-terminal-Gly-aminoethanethioate + cyclic pyranopterin phosphate + H2O = molybdopterin + 2 [molybdopterin-synthase sulfur-carrier protein]-C-terminal Gly-Gly + 2 H(+) [RHEA:26333]
Member: molybdopterin adenylyltransferase (EC 2.7.7.75). Genes: SALWKB29_1703 (A0A836Z2I7)
  molybdopterin + ATP + H(+) = adenylyl-molybdopterin + diphosphate [RHEA:31331]
Member: molybdopterin molybdotransferase (EC 2.10.1.1). Genes: SALWKB29_0635 (A0A836MQY9)
  adenylyl-molybdopterin + molybdate = Mo-molybdopterin + AMP + H(+) [RHEA:35047]
Member: GTP 3',8-cyclase (EC 4.1.99.22). Genes: moaA (SALWKB29_0631, A0A836MSW8)
  GTP + AH2 + S-adenosyl-L-methionine = (8S)-3',8-cyclo-7,8-dihydroguanosine 5'-triphosphate + 5'-deoxyadenosine + L-methionine + A + H(+) [RHEA:49576]
Member: cyclic pyranopterin monophosphate synthase (EC 4.6.1.17). Genes: SALWKB29_1702 (A0A836Z2R5)
  (8S)-3',8-cyclo-7,8-dihydroguanosine 5'-triphosphate = cyclic pyranopterin phosphate + diphosphate [RHEA:49580]
